Pyridoxine 5'-phosphate biosynthesis in Acetobacter syzygii

Class: Cofactor biosynthesis. Proteins placed by automatic annotation (unreviewed entries).

Sub-pathway: pyridoxine 5'-phosphate from D-erythrose 4-phosphate
Step 4 of 5: 4-hydroxythreonine-4-phosphate dehydrogenase (EC 1.1.1.262). Genes: pdxA (B9K05_12095, A0A270B7H4)
  4-(phosphooxy)-L-threonine + NAD(+) = 3-amino-2-oxopropyl phosphate + CO2 + NADH [RHEA:32275]
Step 5 of 5: pyridoxine 5'-phosphate synthase (EC 2.6.99.2). Genes: pdxJ (B9K05_12100, A0A270B7A9)
  3-amino-2-oxopropyl phosphate + 1-deoxy-D-xylulose 5-phosphate = pyridoxine 5'-phosphate + phosphate + 2 H2O + H(+) [RHEA:15265]
